Reactions with no subsystem in Desmarestia herbacea (part 8 of 11)
Subsystem of 16bestgem Desmarestia herbacea MALE, a genome-scale metabolic model of Desmarestia herbacea. It holds 1064 reactions and 3218 genes.

reaction | equation | compartment | EC | gene rule | PMID
RXN-1961: L-lysine:[tRNAIle2]-cytidine34 ligase (AMP-forming) | a cytidine34 in tRNAIle2 + L-lysine + ATP -> a lysidine34 in tRNAIle2 + AMP + diphosphate + 2 H+ | cytosol | - | (D_herbacea_M_contig590_13147_1 and D_herbacea_M_contig590_13146_1) or (D_herbacea_M_contig41_10483_1) or (D_herbacea_M_contig590_13146_1) | -
RXN-16761: 2.4.1.119-RXN | dolichyl diphosphooligosaccharide + a [protein]-L-asparagine <-> a dolichyl diphosphate + a [protein]-L-asparagine-[oligosaccharide] + H+ | cytosol | - | (D_herbacea_M_contig138_2303_1) or (D_herbacea_M_contig109_812_1 and D_herbacea_M_contig109_811_1) or (D_herbacea_M_contig76_14664_1) or (D_herbacea_M_contig149_2810_1) or (D_herbacea_M_contig327_8769_1) or (D_herbacea_M_contig15_2921_1) or (D_herbacea_M_contig3_7987_1) or (D_herbacea_M_contig13_1962_1) or (D_herbacea_M_contig1_106_1) or (D_herbacea_M_contig276_7516_1 and D_herbacea_M_contig276_7515_1) or (D_herbacea_M_contig109_813_1) or (D_herbacea_M_contig109_812_1) or (D_herbacea_M_contig26_6973_1) or (D_herbacea_M_contig129_1870_1) or (D_herbacea_M_contig109_811_1) | -
DOLICHYLDIPHOSPHATASE-RXN | a dolichyl diphosphate + H2O <-> a dolichyl phosphate + H+ + phosphate | cytosol | - | (D_herbacea_M_contig101_433_1) or (D_herbacea_M_contig5_11897_1) | -
RXN-16765 | NADPH -> 1,2-dihydro-β-NADP | cytosol | - | - | -
RXN-17127 | a [lipoyl-carrier protein]-L-lysine + (R)-lipoate + ATP -> a [lipoyl-carrier protein]-N6-[(R)-lipoyl]-L-lysine + AMP + diphosphate + H+ | cytosol | - | (D_herbacea_M_contig2_4819_1 and D_herbacea_M_contig6_13303_1) or (D_herbacea_M_contig105_645_1) or (D_herbacea_M_contig9_15676_1) or (D_herbacea_M_contig79_14886_1) | -
RXN-17131 | a [protein]-Nπ-phospho-L-histidine + H2O -> a [protein]-L-histidine + phosphate | cytosol | - | D_herbacea_M_contig139_2311_1 | -
2.1.1.85-RXN: S-adenosyl methionine:protein-histidine N-methyltransferase | S-adenosyl-L-methionine + a [protein]-L-histidine -> S-adenosyl-L-homocysteine + a [protein] Nτ-methyl-histidine + H+ | cytosol | - | D_herbacea_M_contig284_7755_1 | -
2.7.13.3-RXN | ATP + a [protein]-L-histidine -> ADP + H+ + a [protein]-N-phospho-L-histidine | cytosol | - | (D_herbacea_M_contig253_6797_1 and D_herbacea_M_contig865_15466_1 and D_herbacea_M_contig301_8202_1 and D_herbacea_M_contig121_1566_1 and D_herbacea_M_contig89_15584_1 and D_herbacea_M_contig89_15583_1 and D_herbacea_M_contig42_10610_1 and D_herbacea_M_contig503_11990_1) or (D_herbacea_M_contig12_1432_1) or (D_herbacea_M_contig293_7912_1) or (D_herbacea_M_contig253_6797_1 and D_herbacea_M_contig865_15466_1 and D_herbacea_M_contig301_8202_1) or (D_herbacea_M_contig253_6797_1 and D_herbacea_M_contig865_15466_1 and D_herbacea_M_contig503_11990_1 and D_herbacea_M_contig301_8202_1) or (D_herbacea_M_contig503_11990_1) or (D_herbacea_M_contig89_15583_1 and D_herbacea_M_contig42_10610_1) or (D_herbacea_M_contig7_14143_1) or (D_herbacea_M_contig78_14824_1) or (D_herbacea_M_contig156_3150_1) or (D_herbacea_M_contig23_6217_1) or (D_herbacea_M_contig13_1950_1) or (D_herbacea_M_contig11_873_1) or (D_herbacea_M_contig26_6916_1) or (D_herbacea_M_contig124_1692_1) | -
RXN-17133 | a [protein]-N-phospho-L-histidine + H2O -> a [protein]-L-histidine + phosphate | cytosol | - | D_herbacea_M_contig139_2311_1 | -
RXN-17132 | a [protein]-Nτ-phospho-L-histidine + H2O -> a [protein]-L-histidine + phosphate | cytosol | - | D_herbacea_M_contig139_2311_1 | -
RXN-17203 | 3'-phosphoadenylyl-sulfate + a 1-O-alkyl-2-O-acyl-3-O-β-D-galactosyl-sn-glycerol -> adenosine 3',5'-bisphosphate + a seminolipid + H+ | cytosol | - | (D_herbacea_M_contig15_2875_1) or (D_herbacea_M_contig71_14376_1) or (D_herbacea_M_contig11_870_1) or (D_herbacea_M_contig43_10751_1) or (D_herbacea_M_contig141_2475_1) or (D_herbacea_M_contig71_14375_1 and D_herbacea_M_contig71_14376_1) or (D_herbacea_M_contig71_14375_1) or (D_herbacea_M_contig141_2475_1 and D_herbacea_M_contig71_14375_1 and D_herbacea_M_contig71_14376_1) or (D_herbacea_M_contig43_10751_1 and D_herbacea_M_contig11_870_1) | -
RXN-17426 | geranylgeranyl bacteriochlorophyllide a + 3 NADPH + 3 H+ -> bacteriochlorophyll a + 3 NADP+ | cytosol | - | D_herbacea_M_contig124_1680_1 | -
RXN-17427 | geranylgeranyl bacteriopheophytin + 3 NADPH + 3 H+ -> bacteriopheophytin a + 3 NADP+ | cytosol | - | D_herbacea_M_contig124_1680_1 | -
RXN-17428 | geranylgeranyl chlorophyll a + 3 NADPH + 3 H+ -> chlorophyll a + 3 NADP+ | cytosol | - | D_herbacea_M_contig124_1680_1 | -
RXN-17483 | geranylgeranyl bacteriochlorophyllide b + 3 NADPH + 3 H+ -> bacteriochlorophyll b + 3 NADP+ | cytosol | - | D_herbacea_M_contig124_1680_1 | -
RXN-17511 | glyoxal + dioxygen + H2O -> glyoxylate + hydrogen peroxide + H+ | cytosol | - | (D_herbacea_M_contig217_5744_1 and D_herbacea_M_contig217_5745_1) or (D_herbacea_M_contig276_7501_1) or (D_herbacea_M_contig314_8457_1) or (D_herbacea_M_contig429_10715_1) or (D_herbacea_M_contig6_13316_1) or (D_herbacea_M_contig256_6850_1 and D_herbacea_M_contig846_15327_1) or (D_herbacea_M_contig745_14591_1 and D_herbacea_M_contig745_14592_1) or (D_herbacea_M_contig7_14214_1) or (D_herbacea_M_contig24_6438_1) or (D_herbacea_M_contig9_15652_1) or (D_herbacea_M_contig106_670_1) or (D_herbacea_M_contig218_5805_1) or (D_herbacea_M_contig157_3155_1) or (D_herbacea_M_contig180_4278_1) or (D_herbacea_M_contig188_4441_1) or (D_herbacea_M_contig175_4018_1) or (D_herbacea_M_contig154_3080_1 and D_herbacea_M_contig7_14214_1 and D_herbacea_M_contig436_10838_1 and D_herbacea_M_contig429_10715_1 and D_herbacea_M_contig217_5745_1 and D_herbacea_M_contig217_5744_1) | -
RXN-17573 | a protein that ends with a CaaX sequence + (2E,6E)-farnesyl diphosphate -> a farnesylated protein that ends with a CaaX sequence + diphosphate | cytosol | - | (D_herbacea_M_contig12_1485_1) or (D_herbacea_M_contig82_15192_1) or (D_herbacea_M_contig28_7593_1) | -
RXN-11698: Ste24 endopeptidase | a farnesylated protein that ends with a CaaX sequence + H2O -> a [protein] C-terminal S-farnesyl-L-cysteine + a tripeptide | cytosol | - | (D_herbacea_M_contig211_5638_1) or (D_herbacea_M_contig11_941_1) | -
2.1.1.100-RXN | S-adenosyl-L-methionine + a [protein] C-terminal S-farnesyl-L-cysteine -> a [protein] C-terminal S-farnesyl-L-cysteine methyl ester + S-adenosyl-L-homocysteine | cytosol | - | D_herbacea_M_contig1_68_1 | -
RXN-17607 | 2-hydroxy-2-methylpropanenitrile + 2 H2O <-> 2-hydroxy-2-methylpropanoate + ammonium | cytosol | - | (D_herbacea_M_contig350_9219_1) or (D_herbacea_M_contig22_5870_1) | -
RXN-17608 | 2-hydroxyisobutyramide + H2O -> 2-hydroxy-2-methylpropanoate + ammonium | cytosol | - | (D_herbacea_M_contig480_11550_1) or (D_herbacea_M_contig174_3995_1) or (D_herbacea_M_contig79_14853_1) | -
RXN-17627 | hydroxyacetone + dioxygen + a reduced [NADPH-hemoprotein reductase] -> methylglyoxal + 2 H2O + an oxidized [NADPH-hemoprotein reductase] | cytosol | - | (D_herbacea_M_contig46_11216_1) or (D_herbacea_M_contig289_7806_1) or (D_herbacea_M_contig33_8848_1) or (D_herbacea_M_contig241_6518_1) or (D_herbacea_M_contig68_13939_1) | -
GLYOXIII-RXN: glyoxalase III | methylglyoxal + H2O -> (R)-lactate + H+ | cytosol | - | (D_herbacea_M_contig26_6915_1) or (D_herbacea_M_contig27_7329_1) or (D_herbacea_M_contig5_11917_1) or (D_herbacea_M_contig176_4073_1) | -
RXN-17510 | methylglyoxal + dioxygen + H2O -> pyruvate + hydrogen peroxide + H+ | cytosol | - | (D_herbacea_M_contig314_8457_1) or (D_herbacea_M_contig276_7501_1) or (D_herbacea_M_contig217_5744_1 and D_herbacea_M_contig217_5745_1) or (D_herbacea_M_contig429_10715_1) or (D_herbacea_M_contig256_6850_1 and D_herbacea_M_contig846_15327_1) or (D_herbacea_M_contig745_14591_1 and D_herbacea_M_contig745_14592_1) or (D_herbacea_M_contig7_14214_1) or (D_herbacea_M_contig24_6438_1) or (D_herbacea_M_contig9_15652_1) or (D_herbacea_M_contig106_670_1) or (D_herbacea_M_contig218_5805_1) or (D_herbacea_M_contig157_3155_1) or (D_herbacea_M_contig180_4278_1) or (D_herbacea_M_contig188_4441_1) or (D_herbacea_M_contig175_4018_1) or (D_herbacea_M_contig154_3080_1 and D_herbacea_M_contig7_14214_1 and D_herbacea_M_contig436_10838_1 and D_herbacea_M_contig429_10715_1 and D_herbacea_M_contig217_5745_1 and D_herbacea_M_contig217_5744_1) or (D_herbacea_M_contig6_13316_1) | -
RXN-17629 | methylglyoxal + a [protein]-L-arginine -> an Nω-(1-hydroxy-2-oxopropyl)-[protein]-L-arginine | cytosol | - | - | -
RXN-17630 | H2O + an Nω-(1-hydroxy-2-oxopropyl)-[protein]-L-arginine -> a [protein]-L-arginine + (R)-lactate + H+ | cytosol | - | (D_herbacea_M_contig26_6915_1) or (D_herbacea_M_contig96_16030_1) or (D_herbacea_M_contig21_5579_1) | -
2.4.2.31-RXN: ADP-ribosyltransferase | a [protein]-L-arginine + NAD+ -> a protein-Nω-(ADP-D-ribosyl)-L-arginine + nicotinamide + H+ | cytosol | - | D_herbacea_M_contig369_9482_1 | -
NAD+-ADP-RIBOSYLTRANSFERASE-RXN: NAD+:poly(adenosine diphosphate D-ribose)ADP-D-ribosyltransferase | an ADP-D-ribosyl acceptor + NAD+ <-> an ADP-D-ribosyl acceptor + nicotinamide + H+ | cytosol | - | (D_herbacea_M_contig369_9482_1) or (D_herbacea_M_contig193_4621_1) or (D_herbacea_M_contig182_4303_1) or (D_herbacea_M_contig230_6271_1) or (D_herbacea_M_contig373_9591_1) or (D_herbacea_M_contig506_12045_1) or (D_herbacea_M_contig302_8229_1) or (D_herbacea_M_contig182_4304_1) or (D_herbacea_M_contig364_9438_1) or (D_herbacea_M_contig100_358_1) or (D_herbacea_M_contig23_6145_1) or (D_herbacea_M_contig302_8228_1 and D_herbacea_M_contig202_5283_1 and D_herbacea_M_contig302_8229_1) or (D_herbacea_M_contig302_8227_1) or (D_herbacea_M_contig391_9983_1 and D_herbacea_M_contig391_9981_1 and D_herbacea_M_contig391_9982_1) or (D_herbacea_M_contig192_4583_1) or (D_herbacea_M_contig273_7445_1) or (D_herbacea_M_contig55_12665_1) or (D_herbacea_M_contig286_7783_1) or (D_herbacea_M_contig264_7131_1) or (D_herbacea_M_contig321_8659_1) | -
NICOTINAMIDE-N-METHYLTRANSFERASE-RXN: S-Adenosyl-L-methionine:nicotinamide N-methyltransferase | S-adenosyl-L-methionine + nicotinamide -> S-adenosyl-L-homocysteine + 1-methylnicotinamide | cytosol | - | (D_herbacea_M_contig42_10591_1) or (D_herbacea_M_contig56_12755_1) or (D_herbacea_M_contig359_9305_1) or (D_herbacea_M_contig1_199_1 and D_herbacea_M_contig1_197_1) or (D_herbacea_M_contig16_3304_1) or (D_herbacea_M_contig1_202_1) or (D_herbacea_M_contig284_7755_1) or (D_herbacea_M_contig33_8844_1) or (D_herbacea_M_contig37_9503_1) or (D_herbacea_M_contig2_4829_1) or (D_herbacea_M_contig201_5257_1) or (D_herbacea_M_contig84_15309_1) or (D_herbacea_M_contig58_13033_1) or (D_herbacea_M_contig6_13188_1) | -
RXN-17120 | 2 S-adenosyl-L-methionine + a [protein]-L-arginine -> 2 S-adenosyl-L-homocysteine + a [protein]-Nω,N'ω-dimethyl-L-arginine + 2 H+ | cytosol | - | (D_herbacea_M_contig291_7886_1) or (D_herbacea_M_contig197_4747_1) or (D_herbacea_M_contig101_433_1) or (D_herbacea_M_contig225_6035_1) or (D_herbacea_M_contig197_4748_1) or (D_herbacea_M_contig96_16058_1) or (D_herbacea_M_contig197_4746_1 and D_herbacea_M_contig197_4747_1) | -
RXN-17121 | 2 S-adenosyl-L-methionine + a [protein]-L-arginine -> 2 S-adenosyl-L-homocysteine + a [protein]-Nω,Nω-dimethyl-L-arginine + 2 H+ | cytosol | - | (D_herbacea_M_contig349_9152_1) or (D_herbacea_M_contig197_4746_1 and D_herbacea_M_contig197_4747_1) or (D_herbacea_M_contig549_12620_1) or (D_herbacea_M_contig227_6105_1) or (D_herbacea_M_contig624_13543_1 and D_herbacea_M_contig140_2466_1) or (D_herbacea_M_contig9_15660_1 and D_herbacea_M_contig9_15659_1) or (D_herbacea_M_contig624_13543_1) or (D_herbacea_M_contig28_7577_1) or (D_herbacea_M_contig197_4748_1) or (D_herbacea_M_contig197_4747_1) or (D_herbacea_M_contig140_2466_1) or (D_herbacea_M_contig9_15661_1 and D_herbacea_M_contig9_15660_1 and D_herbacea_M_contig9_15659_1) or (D_herbacea_M_contig262_7081_1) or (D_herbacea_M_contig101_433_1) or (D_herbacea_M_contig96_16058_1) or (D_herbacea_M_contig30_8178_1) | -
RXN-17635 | an Nω-(1-hydroxy-2-oxopropyl)-[protein]-L-arginine -> a [protein]-L-lysine-N-2-(4,5-dihydro-4-methyl-1H-imidazol-4,5-diol) + H+ | cytosol | - | - | -
RXN-17636 | a [protein]-L-lysine-N-2-(4,5-dihydro-4-methyl-1H-imidazol-4,5-diol) -> H2O + a [protein]-L-lysine-N-2-(4,5-dihydro-4-methyl-1H-imidazol-5-one) | cytosol | - | - | -
RXN-17631 | methylglyoxal + a [protein]-L-lysine -> an N6-(1-hydroxy-2-oxopropyl)-[protein]-L-lysine + H+ | cytosol | - | - | -
RXN-17632 | an N6-(1-hydroxy-2-oxopropyl)-[protein]-L-lysine + H2O -> a [protein]-L-lysine + (R)-lactate | cytosol | - | (D_herbacea_M_contig26_6915_1) or (D_herbacea_M_contig96_16030_1) or (D_herbacea_M_contig21_5579_1) | -
2.3.2.13-RXN | a [protein]-L-glutamine + a [protein]-L-lysine -> a protein with an N6-(γ-glutamyl)-L-lysine crosslink + ammonium | cytosol | - | (D_herbacea_M_contig14_2387_1) or (D_herbacea_M_contig43_10726_1 and D_herbacea_M_contig43_10727_1) or (D_herbacea_M_contig68_13969_1) | -
RXN-19355 | an [E2 ubiquitin-conjugating enzyme]-S-ubiquitinyl-L-cysteine + a [protein]-L-lysine -> an [E2 ubiquitin-conjugating enzyme]-L-cysteine + a [protein]-N6-monoubiquitinyl-L-lysine + H+ | cytosol | - | (D_herbacea_M_contig16_3402_1) or (D_herbacea_M_contig518_12192_1) or (D_herbacea_M_contig38_9723_1) or (D_herbacea_M_contig17_3809_1) or (D_herbacea_M_contig30_8119_1) or (D_herbacea_M_contig11_856_1) or (D_herbacea_M_contig37_9527_1) or (D_herbacea_M_contig123_1654_1 and D_herbacea_M_contig123_1656_1 and D_herbacea_M_contig123_1655_1) or (D_herbacea_M_contig120_1527_1) or (D_herbacea_M_contig37_9527_1 and D_herbacea_M_contig11_856_1 and D_herbacea_M_contig21_5528_1) or (D_herbacea_M_contig32_8595_1 and D_herbacea_M_contig32_8596_1) or (D_herbacea_M_contig37_9527_1 and D_herbacea_M_contig11_856_1) or (D_herbacea_M_contig1_187_1) or (D_herbacea_M_contig69_14007_1) or (D_herbacea_M_contig37_9556_1 and D_herbacea_M_contig37_9557_1 and D_herbacea_M_contig37_9561_1 and D_herbacea_M_contig37_9558_1) | -
3.4.19.12-RXN: isopeptidase | a [protein]-N6-monoubiquitinyl-L-lysine + H2O -> a [protein]-L-lysine + a [ubiquitin] C-terminal glycine | cytosol | - | (D_herbacea_M_contig51_12131_1) or (D_herbacea_M_contig106_668_1) or (D_herbacea_M_contig134_2156_1) or (D_herbacea_M_contig53_12408_1) or (D_herbacea_M_contig722_14456_1 and D_herbacea_M_contig722_14454_1 and D_herbacea_M_contig16_3295_1 and D_herbacea_M_contig16_3293_1 and D_herbacea_M_contig255_6843_1) or (D_herbacea_M_contig211_5636_1) or (D_herbacea_M_contig6_13330_1) or (D_herbacea_M_contig25_6675_1) or (D_herbacea_M_contig4_10193_1) or (D_herbacea_M_contig328_8786_1) or (D_herbacea_M_contig149_2821_1) or (D_herbacea_M_contig311_8429_1) or (D_herbacea_M_contig5_11912_1) or (D_herbacea_M_contig30_8125_1) or (D_herbacea_M_contig17_3783_1) or (D_herbacea_M_contig51_12130_1) or (D_herbacea_M_contig32_8633_1 and D_herbacea_M_contig32_8635_1 and D_herbacea_M_contig142_2554_1 and D_herbacea_M_contig32_8628_1 and D_herbacea_M_contig142_2553_1) or (D_herbacea_M_contig125_1700_1 and D_herbacea_M_contig125_1699_1) or (D_herbacea_M_contig162_3487_1) or (D_herbacea_M_contig244_6580_1) or (D_herbacea_M_contig214_5681_1) or (D_herbacea_M_contig10_266_1) or (D_herbacea_M_contig194_4624_1) or (D_herbacea_M_contig18_4155_1) or (D_herbacea_M_contig15_2880_1) or (D_herbacea_M_contig78_14830_1) or (D_herbacea_M_contig2_4916_1 and D_herbacea_M_contig2_4920_1) or (D_herbacea_M_contig463_11258_1) or (D_herbacea_M_contig398_10036_1) or (D_herbacea_M_contig641_13702_1) or (D_herbacea_M_contig595_13167_1) or (D_herbacea_M_contig381_9774_1) or (D_herbacea_M_contig126_1776_1) or (D_herbacea_M_contig89_15579_1) or (D_herbacea_M_contig15_2881_1) or (D_herbacea_M_contig257_6860_1) or (D_herbacea_M_contig218_5791_1) or (D_herbacea_M_contig136_2249_1) or (D_herbacea_M_contig36_9340_1) or (D_herbacea_M_contig1_241_1) or (D_herbacea_M_contig257_6875_1) or (D_herbacea_M_contig2_5037_1) or (D_herbacea_M_contig28_7573_1) or (D_herbacea_M_contig269_7271_1) or (D_herbacea_M_contig23_6145_1) or (D_herbacea_M_contig79_14879_1) or (D_herbacea_M_contig2_5038_1) or (D_herbacea_M_contig465_11290_1) or (D_herbacea_M_contig78_14829_1) or (D_herbacea_M_contig122_1583_1) or (D_herbacea_M_contig178_4101_1) or (D_herbacea_M_contig54_12474_1) or (D_herbacea_M_contig328_8787_1) or (D_herbacea_M_contig148_2756_1) or (D_herbacea_M_contig85_15334_1) or (D_herbacea_M_contig17_3790_1) or (D_herbacea_M_contig148_2757_1) or (D_herbacea_M_contig127_1805_1) or (D_herbacea_M_contig152_2997_1) or (D_herbacea_M_contig39_9892_1) or (D_herbacea_M_contig284_7729_1) or (D_herbacea_M_contig125_1699_1) or (D_herbacea_M_contig156_3138_1) or (D_herbacea_M_contig115_1285_1) or (D_herbacea_M_contig82_15187_1) or (D_herbacea_M_contig91_15806_1) or (D_herbacea_M_contig79_14879_1 and D_herbacea_M_contig103_493_1 and D_herbacea_M_contig103_494_1) or (D_herbacea_M_contig398_10036_1 and D_herbacea_M_contig152_2997_1 and D_herbacea_M_contig152_2996_1) or (D_herbacea_M_contig115_1285_1 and D_herbacea_M_contig51_12130_1) or (D_herbacea_M_contig7_14146_1 and D_herbacea_M_contig7_14145_1 and D_herbacea_M_contig7_14144_1) or (D_herbacea_M_contig15_2880_1 and D_herbacea_M_contig15_2881_1) or (D_herbacea_M_contig381_9772_1 and D_herbacea_M_contig381_9771_1 and D_herbacea_M_contig381_9773_1 and D_herbacea_M_contig381_9774_1) or (D_herbacea_M_contig178_4102_1 and D_herbacea_M_contig4_10192_1) or (D_herbacea_M_contig288_7799_1) or (D_herbacea_M_contig14_2342_1 and D_herbacea_M_contig27_7320_1) or (D_herbacea_M_contig795_14907_1) or (D_herbacea_M_contig120_1533_1 and D_herbacea_M_contig120_1534_1) or (D_herbacea_M_contig152_2997_1 and D_herbacea_M_contig152_2996_1) or (D_herbacea_M_contig218_5792_1) or (D_herbacea_M_contig32_8635_1 and D_herbacea_M_contig32_8628_1) or (D_herbacea_M_contig381_9771_1) or (D_herbacea_M_contig381_9772_1) or (D_herbacea_M_contig78_14830_1 and D_herbacea_M_contig78_14829_1) or (D_herbacea_M_contig54_12475_1) or (D_herbacea_M_contig18_4168_1) or (D_herbacea_M_contig328_8785_1) or (D_herbacea_M_contig13_1989_1) or (D_herbacea_M_contig2_4921_1 and D_herbacea_M_contig2_4915_1) or (D_herbacea_M_contig4_10193_1 and D_herbacea_M_contig178_4102_1 and D_herbacea_M_contig4_10192_1) or (D_herbacea_M_contig194_4638_1 and D_herbacea_M_contig194_4636_1 and D_herbacea_M_contig194_4637_1) or (D_herbacea_M_contig218_5791_1 and D_herbacea_M_contig218_5792_1) or (D_herbacea_M_contig194_4638_1 and D_herbacea_M_contig194_4637_1) or (D_herbacea_M_contig149_2829_1) or (D_herbacea_M_contig227_6102_1) or (D_herbacea_M_contig22_5886_1) or (D_herbacea_M_contig82_15200_1) or (D_herbacea_M_contig4_10202_1) or (D_herbacea_M_contig20_5166_1) or (D_herbacea_M_contig41_10448_1) or (D_herbacea_M_contig58_13006_1) or (D_herbacea_M_contig38_9694_1) or (D_herbacea_M_contig54_12537_1) or (D_herbacea_M_contig103_494_1) or (D_herbacea_M_contig94_15947_1) or (D_herbacea_M_contig148_2758_1 and D_herbacea_M_contig148_2757_1) or (D_herbacea_M_contig104_583_1) or (D_herbacea_M_contig7_14153_1) or (D_herbacea_M_contig2_4882_1 and D_herbacea_M_contig2_4883_1) or (D_herbacea_M_contig250_6726_1) or (D_herbacea_M_contig80_15063_1) or (D_herbacea_M_contig33_8858_1) or (D_herbacea_M_contig76_14690_1) or (D_herbacea_M_contig194_4636_1) or (D_herbacea_M_contig4_10192_1) or (D_herbacea_M_contig152_2996_1) or (D_herbacea_M_contig142_2553_1 and D_herbacea_M_contig32_8633_1) or (D_herbacea_M_contig21_5554_1) | -
RXN-17750 | a plasmenylcholine + H2O -> phosphocholine + a 2-acyl-1-Z-alk-1-enyl-sn-glycerol + H+ | cytosol | - | D_herbacea_M_contig212_5651_1 | -
RXN-17830 | p-nitrophenyl-α-D-galactopyranoside + H2O -> Galactose + 4-nitrophenol + H+ | cytosol | - | (D_herbacea_M_contig176_4055_1) or (D_herbacea_M_contig73_14481_1) or (D_herbacea_M_contig176_4055_1 and D_herbacea_M_contig73_14481_1) or (D_herbacea_M_contig2_5065_1) | -
RXN-17912 | a [DNA]-(3')-diphospho-(5')-guanosine + H2O -> a [DNA]-nucleotide-3'-phosphate + GMP + 2 H+ | cytosol | - | D_herbacea_M_contig111_1056_1 | -
RXN-17913 | an adenosine-5'-diphospho-5'-[DNA] + H2O -> AMP + a 5'-phospho-[DNA] + 2 H+ | cytosol | - | D_herbacea_M_contig111_1056_1 | -
RXN-17914 | an adenosine-5'-diphospho-5'-(ribonucleotide)-[DNA] + H2O -> AMP + a 5'-phospho-(ribonucleotide)-[DNA] + 2 H+ | cytosol | - | D_herbacea_M_contig111_1056_1 | -
RXN-17915 | H2O + guaosine-5'-diphospho-5'-[DNA] -> GMP + a 5'-phospho-[DNA] + 2 H+ | cytosol | - | D_herbacea_M_contig111_1056_1 | -
RXN-17997 | diphosphate + ADP-D-ribose -> ATP + D-ribose 5-phosphate + H+ | cytosol | - | D_herbacea_M_contig59_13084_1 | -
RXN-18031 | carbonic acid <-> hydrogencarbonate + H+ | cytosol | - | - | -
RXN-12893: Cyanate aminohydrolase | cyanate + hydrogencarbonate + 3 H+ -> ammonium + 2 CO2 | cytosol | - | D_herbacea_M_contig295_7924_1 | -
RXN-18032 | hydrogencarbonate <-> carbonate + H+ | cytosol | - | - | -
RXN-22735: carbamoyl-phosphate synthase (ammonia) | hydrogencarbonate + ammonia + 2 ATP -> 2 ADP + phosphate + carbamoyl phosphate + H+ | cytosol | - | (D_herbacea_M_contig38_9734_1) or (D_herbacea_M_contig125_1744_1) or (D_herbacea_M_contig1_50_1) | -
RXN-17753 | carbamoyl phosphate -> cyanate + phosphate + H+ | cytosol | - | - | -
RXN-18196 | a 2-[(ω-methylsulfanyl)alkyl]malate <-> a 3-[(ω-methylsulfanyl)alkyl]malate | cytosol | - | D_herbacea_M_contig23_6141_1 | -
RXN-18211 | 3-ethyl-2-oxosuccinate + H+ -> 2-oxovalerate + CO2 | cytosol | - | - | -
RXN-18212 | L-djenkolate + H2O -> S-(sulfanylmethyl)-L-cysteine + pyruvate + ammonium | cytosol | - | (D_herbacea_M_contig140_2450_1) or (D_herbacea_M_contig78_14772_1) or (D_herbacea_M_contig85_15358_1) or (D_herbacea_M_contig28_7608_1) or (D_herbacea_M_contig91_15794_1) | -
RXN-18229 | 3-phenylpropionitrile + 2 H2O -> 3-phenylpropanoate + ammonium | cytosol | - | (D_herbacea_M_contig22_5870_1) or (D_herbacea_M_contig350_9219_1) | -
RXN-18266: glycoprotein-N-acetylgalactosamine 3-beta-galactosyltransferase | UDP-α-D-galactose + an N-acetyl-α-D-galactosaminide -> a type 3 histo-blood group antigen precursor disaccharide + UDP + H+ | cytosol | - | (D_herbacea_M_contig133_2132_1) or (D_herbacea_M_contig253_6771_1) or (D_herbacea_M_contig143_2593_1) or (D_herbacea_M_contig218_5805_1) or (D_herbacea_M_contig26_7012_1) | -
2.4.99.3-RXN: CMP-N-acetylneuraminate:glycano-1,3-(N-acetyl-alpha-D-galactosaminyl)-glycoprotein alpha-2,6-N-acetylneuraminyltransferase | CMP-N-acetyl-β-neuraminate + a type 3 histo-blood group antigen precursor disaccharide -> an N-acetyl-α-neuraminyl-(2->3)-β-D-galactosyl-(1->3)-N-acetyl-α-D-galactosaminyl-R + CMP + H+ | cytosol | - | D_herbacea_M_contig263_7090_1 | -
RXN-18357 | a folate + NADPH + H+ -> a 7,8-dihydrofolate + NADP+ | cytosol | - | (D_herbacea_M_contig282_7683_1) or (D_herbacea_M_contig99_16261_1) or (D_herbacea_M_contig24_6504_1) or (D_herbacea_M_contig63_13598_1) or (D_herbacea_M_contig130_2022_1) | -
RXN-18364 | (2Z,4Z)-2-chloro-3-hydroxyhexa-2,4-dienedioate <-> 5-chloromaleylacetate | cytosol | - | - | -
RXN-18370 | myristoyl-CoA + L-carnitine <-> O-myristoyl-L-carnitine + CoA | cytosol | - | (D_herbacea_M_contig43_10722_1) or (D_herbacea_M_contig78_14831_1) or (D_herbacea_M_contig5_11820_1) | -
RXN-18371 | decanoyl-CoA + L-carnitine <-> O-decanoyl-L-carnitine + CoA | cytosol | - | (D_herbacea_M_contig78_14831_1) or (D_herbacea_M_contig43_10722_1) or (D_herbacea_M_contig5_11820_1) | -
RXN-18372 | stearoyl-CoA + L-carnitine <-> O-stearoyl-L-carnitine + CoA | cytosol | - | (D_herbacea_M_contig78_14831_1) or (D_herbacea_M_contig43_10722_1) or (D_herbacea_M_contig5_11820_1) | -
RXN-18373 | lauroyl-CoA + L-carnitine <-> O-lauroyl-L-carnitine + CoA | cytosol | - | (D_herbacea_M_contig78_14831_1) or (D_herbacea_M_contig43_10722_1) or (D_herbacea_M_contig5_11820_1) | -
RXN-18435 | a 7,8-dihydro-8-oxoguanine in DNA + H2O -> 7,8-dihydro-8-oxoguanine + a 5'-phospho-[DNA] + a [DNA]-nucleotide-3'-phosphate + 4-oxo-2-pentenal + 2 H+ | cytosol | - | (D_herbacea_M_contig225_6048_1) or (D_herbacea_M_contig211_5639_1) or (D_herbacea_M_contig18_4206_1) | -
RXN-18510 | roseoflavin + ATP -> roseoflavin 5'-phosphate + ADP + H+ | cytosol | - | (D_herbacea_M_contig43_10774_1 and D_herbacea_M_contig21_5573_1) or (D_herbacea_M_contig43_10774_1) or (D_herbacea_M_contig21_5573_1) or (D_herbacea_M_contig5_11885_1) | -
RXN-18511 | roseoflavin 5'-phosphate + ATP + H+ -> roseoflavin adenine dinucleotide + diphosphate | cytosol | - | (D_herbacea_M_contig26_6944_1) or (D_herbacea_M_contig43_10774_1 and D_herbacea_M_contig21_5573_1) or (D_herbacea_M_contig21_5573_1) or (D_herbacea_M_contig576_12952_1) or (D_herbacea_M_contig5_11885_1) or (D_herbacea_M_contig576_12952_1 and D_herbacea_M_contig26_6944_1) or (D_herbacea_M_contig43_10774_1) | -
RXN-18585 | pivalyl-CoA <-> 3-methylbutanoyl-CoA | cytosol | - | D_herbacea_M_contig2_5057_1 | -
RXN-18910 | Man8(GlcNAc)2-[protein] (isomer 8A1,2,3B1,3) + 3 H2O -> Man5(GlcNAc)2-[protein] (isomer 5A1,2) + 3 β-D-mannopyranose | cytosol | - | (D_herbacea_M_contig499_11765_1) or (D_herbacea_M_contig14_2410_1) or (D_herbacea_M_contig86_15427_1) or (D_herbacea_M_contig82_15191_1) or (D_herbacea_M_contig92_15867_1) or (D_herbacea_M_contig106_680_1) or (D_herbacea_M_contig1_125_1) or (D_herbacea_M_contig282_7687_1) or (D_herbacea_M_contig13_1985_1) or (D_herbacea_M_contig255_6828_1) or (D_herbacea_M_contig282_7686_1 and D_herbacea_M_contig282_7687_1) or (D_herbacea_M_contig14_2410_1 and D_herbacea_M_contig82_15191_1) or (D_herbacea_M_contig470_11444_1) or (D_herbacea_M_contig762_14706_1) | -
RXN-18911 | Man9GlcNAc2-[protein] (isomer 9A1,2,3B1,2,3) + 4 H2O -> Man5(GlcNAc)2-[protein] (isomer 5A1,2) + 4 β-D-mannopyranose | cytosol | - | (D_herbacea_M_contig13_1985_1) or (D_herbacea_M_contig92_15867_1) or (D_herbacea_M_contig282_7687_1) or (D_herbacea_M_contig106_680_1) or (D_herbacea_M_contig14_2410_1) or (D_herbacea_M_contig86_15427_1) or (D_herbacea_M_contig255_6828_1) or (D_herbacea_M_contig1_125_1) or (D_herbacea_M_contig499_11765_1) or (D_herbacea_M_contig282_7686_1 and D_herbacea_M_contig282_7687_1) or (D_herbacea_M_contig14_2410_1 and D_herbacea_M_contig82_15191_1) or (D_herbacea_M_contig82_15191_1) or (D_herbacea_M_contig470_11444_1) or (D_herbacea_M_contig762_14706_1) | -
RXN-18912 | Man9GlcNAc2-[protein] (isomer 9A1,2,3B1,2,3) + H2O -> a [protein]-L-aspartate + α-D-Man-(1→2)-α-D-Man-(1→2)-α-D-Man-(1→3)-[α-D-Man-(1→2)-α-D-Man-(1→3)-[α-D-Man-(1→2)-α-D-Man-(1→6)]-α-D-Man-(1→6)]-β-D-Man-(1→4)-β-D-GlcNAc-(1→4)-α-D-glucosaminylamine | cytosol | - | (D_herbacea_M_contig97_16155_1 and D_herbacea_M_contig40_10274_1 and D_herbacea_M_contig40_10273_1) or (D_herbacea_M_contig40_10274_1) or (D_herbacea_M_contig14_2388_1) or (D_herbacea_M_contig234_6353_1) or (D_herbacea_M_contig97_16155_1) or (D_herbacea_M_contig20_5131_1) or (D_herbacea_M_contig40_10274_1 and D_herbacea_M_contig40_10273_1) | -
RXN-18932 | an S-prenyl-L-cysteine + dioxygen + H2O -> a polyprenal + hydrogen peroxide + L-cysteine | cytosol | - | D_herbacea_M_contig52_12226_1 | -
RXN-18933 | benzo[a]pyrene-4,5-oxide + H2O -> (4R,5R)-benzo[a]pyrene-trans-4,5-dihydrodiol | cytosol | - | (D_herbacea_M_contig273_7444_1) or (D_herbacea_M_contig273_7443_1) or (D_herbacea_M_contig273_7440_1) or (D_herbacea_M_contig209_5434_1) | -
RXN-18934 | H2O + styrene oxide -> (1S)-1-phenylethane-1,2-diol | cytosol | - | (D_herbacea_M_contig273_7444_1) or (D_herbacea_M_contig273_7443_1) or (D_herbacea_M_contig273_7440_1) or (D_herbacea_M_contig209_5434_1) | -
RXN-18935 | 2-arachidonoylglycerol + H2O -> glycerol + arachidonate + H+ | cytosol | - | (D_herbacea_M_contig22_5895_1) or (D_herbacea_M_contig58_13034_1 and D_herbacea_M_contig142_2537_1) or (D_herbacea_M_contig92_15875_1) or (D_herbacea_M_contig58_12982_1) or (D_herbacea_M_contig4_10093_1) or (D_herbacea_M_contig232_6310_1) | -
RXN-18936 | AZD1979 + H2O -> M1 | cytosol | - | (D_herbacea_M_contig273_7443_1) or (D_herbacea_M_contig273_7444_1) or (D_herbacea_M_contig273_7440_1) or (D_herbacea_M_contig209_5434_1) | -
RXN-19236 | a [protein]-L-glutamine + serotonin -> a [protein] N6-[(5-hydroxy-1H-indol-3-yl)ethyl]-L-glutamine + ammonium | cytosol | - | (D_herbacea_M_contig43_10726_1 and D_herbacea_M_contig43_10727_1) or (D_herbacea_M_contig14_2387_1) or (D_herbacea_M_contig68_13969_1) | -
RXN-19311 | a 1-lysophosphatidylethanolamine + H2O -> a carboxylate + sn-glycero-3-phosphoethanolamine + H+ | cytosol | - | (D_herbacea_M_contig136_2242_1) or (D_herbacea_M_contig99_16211_1) or (D_herbacea_M_contig55_12666_1) or (D_herbacea_M_contig53_12331_1) | -
RXN-19312 | a 2-lysophosphatidylethanolamine + H2O -> a carboxylate + sn-glycero-3-phosphoethanolamine + H+ | cytosol | - | (D_herbacea_M_contig136_2242_1) or (D_herbacea_M_contig99_16211_1) or (D_herbacea_M_contig55_12666_1) or (D_herbacea_M_contig53_12331_1) | -
RXN-19328 | {[4-({1-[5-(4-methoxyphenyl)-1,3,4-oxadiazole-2-carbonyl]azetidin-3-yl}oxy)phenyl]methyl}(methyl)[(3-methyloxetan-3-yl)methyl]amine + H2O -> 2-[({[4-({1-[5-(4-methoxyphenyl)-1,3,4-oxadiazole-2-yl}oxy)phenyl]methyl}(methyl)amino)methyl]-2-methylpropane-1,3-diol | cytosol | - | (D_herbacea_M_contig273_7444_1) or (D_herbacea_M_contig273_7443_1) or (D_herbacea_M_contig273_7440_1) or (D_herbacea_M_contig209_5434_1) | -
RXN-19335 | 2 ATP + a [reduced flavoprotein] + 2 cob(II)alamin -> 2 adenosylcobalamin + 2 triphosphate + an [oxidized flavoprotein] + 2 H+ | cytosol | - | D_herbacea_M_contig182_4301_1 | -
RXN-19339 | 2 ATP + 2 cob(II)yrinate a,c-diamide + a [reduced flavoprotein] -> 2 triphosphate + an [oxidized flavoprotein] + 2 H+ + 2 adenosyl-cob(III)yrinate a,c-diamide | cytosol | - | D_herbacea_M_contig182_4301_1 | -
RXN-19352 | 1-(4-methoxyphenyl)-N-methyl-N-[(3-methyloxetan-3-yl)methyl]methanamine + H2O -> 2-{[(4-methoxybenzyl)(methyl)amino]methyl}-2-methylpropane-1,3-diol | cytosol | - | (D_herbacea_M_contig273_7444_1) or (D_herbacea_M_contig273_7443_1) or (D_herbacea_M_contig273_7440_1) or (D_herbacea_M_contig209_5434_1) | -
RXN-19368 | 2 ATP + 2 cob(II)alamin-[CblC-CblD complex] + a [reduced flavoprotein] + 2 an apo-["base-off/His-on" B12-enzyme] -> 2 a holo-["base-off/His-on" B12-enzyme] + 2 triphosphate + an [oxidized flavoprotein] + 2 a [cyanocobalamin reductase CblC] + 2 a [cobalamin trafficking protein CblD] | cytosol | - | D_herbacea_M_contig182_4301_1 | -
RXN-19369 | 2 ATP + 2 cob(II)alamin-[CblC-CblD complex] + a [reduced flavoprotein] + 2 an apo-methylmalonyl-CoA mutase -> 2 triphosphate + 2 adenosylcobalamin-[methylmalonyl-CoA mutase] + an [oxidized flavoprotein] + 2 a [cyanocobalamin reductase CblC] + 2 a [cobalamin trafficking protein CblD] | cytosol | - | D_herbacea_M_contig182_4301_1 | -
RXN-19389 | 4-hydroxyamphetamine + dioxygen + 2 L-ascorbate + 2 H+ -> 4-hydroxynorephedrine + 2 monodehydroascorbate radical + H2O | cytosol | - | D_herbacea_M_contig318_8510_1 and D_herbacea_M_contig318_8511_1 and D_herbacea_M_contig568_12832_1 | -
RXN-19390 | (S)-amphetamine + dioxygen + 2 L-ascorbate + 2 H+ -> (1R,2S)-norephedrine + 2 monodehydroascorbate radical + H2O | cytosol | - | D_herbacea_M_contig318_8510_1 and D_herbacea_M_contig318_8511_1 and D_herbacea_M_contig568_12832_1 | -
RXN-19391 | amphetamine + dioxygen + NADPH -> N-(1-phenylpropan-2-yl)hydroxylamine + H2O + NADP+ | cytosol | - | (D_herbacea_M_contig2_4930_1) or (D_herbacea_M_contig243_6544_1) or (D_herbacea_M_contig2_4931_1 and D_herbacea_M_contig2_4929_1) or (D_herbacea_M_contig170_3878_1) or (D_herbacea_M_contig2_4931_1 and D_herbacea_M_contig2_4930_1 and D_herbacea_M_contig2_4929_1 and D_herbacea_M_contig2_4928_1) or (D_herbacea_M_contig2_4929_1) or (D_herbacea_M_contig2_4931_1) or (D_herbacea_M_contig2_4928_1) or (D_herbacea_M_contig221_5956_1) or (D_herbacea_M_contig279_7555_1) or (D_herbacea_M_contig243_6553_1) | -
RXN-19392 | N-(1-phenylpropan-2-yl)hydroxylamine + dioxygen + NADPH + H+ -> (E)-N-(1-phenylpropan-2-ylidene)hydroxylamine + 2 H2O + NADP+ | cytosol | - | (D_herbacea_M_contig2_4930_1) or (D_herbacea_M_contig243_6544_1) or (D_herbacea_M_contig2_4931_1 and D_herbacea_M_contig2_4929_1) or (D_herbacea_M_contig170_3878_1) or (D_herbacea_M_contig2_4931_1 and D_herbacea_M_contig2_4930_1 and D_herbacea_M_contig2_4929_1 and D_herbacea_M_contig2_4928_1) or (D_herbacea_M_contig2_4929_1) or (D_herbacea_M_contig2_4931_1) or (D_herbacea_M_contig2_4928_1) or (D_herbacea_M_contig221_5956_1) or (D_herbacea_M_contig279_7555_1) or (D_herbacea_M_contig243_6553_1) | -
RXN-19393 | methamphetamine + dioxygen + NADPH -> N-methyl-N-[(2S)-1-phenylpropan-2-yl]hydroxylamine + H2O + NADP+ | cytosol | - | (D_herbacea_M_contig2_4931_1) or (D_herbacea_M_contig243_6544_1) or (D_herbacea_M_contig170_3878_1) or (D_herbacea_M_contig2_4928_1) or (D_herbacea_M_contig2_4931_1 and D_herbacea_M_contig2_4930_1 and D_herbacea_M_contig2_4929_1 and D_herbacea_M_contig2_4928_1) or (D_herbacea_M_contig221_5956_1) or (D_herbacea_M_contig2_4931_1 and D_herbacea_M_contig2_4929_1) or (D_herbacea_M_contig279_7555_1) or (D_herbacea_M_contig243_6553_1) or (D_herbacea_M_contig2_4930_1) or (D_herbacea_M_contig2_4929_1) | -
RXN-19394 | N-methyl-N-[(2S)-1-phenylpropan-2-yl]hydroxylamine + dioxygen + NADPH + H+ -> (Z)-methyl(oxido)(1-phenylpropan-2-ylidene)azanium + 2 H2O + NADP+ | cytosol | - | (D_herbacea_M_contig2_4930_1) or (D_herbacea_M_contig243_6544_1) or (D_herbacea_M_contig2_4931_1 and D_herbacea_M_contig2_4929_1) or (D_herbacea_M_contig170_3878_1) or (D_herbacea_M_contig2_4931_1 and D_herbacea_M_contig2_4930_1 and D_herbacea_M_contig2_4929_1 and D_herbacea_M_contig2_4928_1) or (D_herbacea_M_contig2_4929_1) or (D_herbacea_M_contig2_4931_1) or (D_herbacea_M_contig2_4928_1) or (D_herbacea_M_contig221_5956_1) or (D_herbacea_M_contig279_7555_1) or (D_herbacea_M_contig243_6553_1) | -
RXN-19504 | cyclic ADP-ribose + H2O -> 1-(5-phospho-β-D-ribosyl)-AMP + 3 H+ | cytosol | - | D_herbacea_M_contig8_15011_1 | -
RXN-19547 | felinine + H2O -> 3-methyl-3-sulfanylbutan-1-ol + pyruvate + ammonium | cytosol | - | (D_herbacea_M_contig85_15358_1) or (D_herbacea_M_contig78_14772_1) or (D_herbacea_M_contig140_2450_1) or (D_herbacea_M_contig91_15794_1) or (D_herbacea_M_contig28_7608_1) | -
RXN-19550 | S-(1-hydroxyhexan-3-yl)-L-cysteine + H2O -> 3-sulfanylhexan-1-ol + pyruvate + ammonium | cytosol | - | (D_herbacea_M_contig85_15358_1) or (D_herbacea_M_contig140_2450_1) or (D_herbacea_M_contig78_14772_1) or (D_herbacea_M_contig91_15794_1) or (D_herbacea_M_contig28_7608_1) | -
RXN-19552 | S-(4-hydroxy-3-methylbutan-2-yl)-L-cysteine + H2O -> 2-methyl-3-sulfanylbutan-1-ol + pyruvate + ammonium | cytosol | - | (D_herbacea_M_contig140_2450_1) or (D_herbacea_M_contig78_14772_1) or (D_herbacea_M_contig85_15358_1) or (D_herbacea_M_contig28_7608_1) or (D_herbacea_M_contig91_15794_1) | -
RXN-19554 | S-(5-hydroxypentan-3-yl)-L-cysteine + H2O -> 3-sulfanylpentan-1-ol + pyruvate + ammonium | cytosol | - | (D_herbacea_M_contig78_14772_1) or (D_herbacea_M_contig140_2450_1) or (D_herbacea_M_contig85_15358_1) or (D_herbacea_M_contig91_15794_1) or (D_herbacea_M_contig28_7608_1) | -
RXN-19556 | S-(4-hydroxy-2-methylpentan-2-yl)-L-cysteine + H2O -> 4-methyl-4-sulfanylpentan-2-ol + ammonium + pyruvate | cytosol | - | (D_herbacea_M_contig28_7608_1) or (D_herbacea_M_contig140_2450_1) or (D_herbacea_M_contig85_15358_1) or (D_herbacea_M_contig78_14772_1) or (D_herbacea_M_contig91_15794_1) | -
RXN-19558 | S-(4-oxo-2-methylpentan-2-yl)-L-cysteine + H2O -> pyruvate + ammonium + 4-methyl-4-sulfanylpentan-2-one | cytosol | - | (D_herbacea_M_contig78_14772_1) or (D_herbacea_M_contig85_15358_1) or (D_herbacea_M_contig140_2450_1) or (D_herbacea_M_contig91_15794_1) or (D_herbacea_M_contig28_7608_1) | -
RXN-19560 | S-benzyl-L-cysteine + H2O -> benzyl thiol + pyruvate + ammonium | cytosol | - | (D_herbacea_M_contig78_14772_1) or (D_herbacea_M_contig140_2450_1) or (D_herbacea_M_contig85_15358_1) or (D_herbacea_M_contig91_15794_1) or (D_herbacea_M_contig28_7608_1) | -
RXN-19562 | S-ethyl-L-cysteine + H2O -> ethanethiol + pyruvate + ammonium | cytosol | - | (D_herbacea_M_contig28_7608_1) or (D_herbacea_M_contig140_2450_1) or (D_herbacea_M_contig85_15358_1) or (D_herbacea_M_contig78_14772_1) or (D_herbacea_M_contig91_15794_1) | -
RXN-19583 | S-fenclorimyl-L-cysteine + H2O -> 6-chloro-2-phenyl-4-sulfanylpyrimidine + pyruvate + ammonium | cytosol | - | (D_herbacea_M_contig28_7608_1) or (D_herbacea_M_contig140_2450_1) or (D_herbacea_M_contig85_15358_1) or (D_herbacea_M_contig78_14772_1) or (D_herbacea_M_contig91_15794_1) | -